Target: Mfsd13a
Organism: Mus musculus (translated from human by orthology)
Evidence: text mining, prediction, high-throughput screens or automatic expansion of pathway diagrams; not curated as such by hand
Identifier: Q6PDE8
Protein name: Solute carrier family 68 member 1

Text-mined or predicted regulation:
- Transcription factors without a cited paper, each regulates transcription of Mfsd13a: Ets1, Hnf4a [PAZAR, DoRothEA confidence D]; Yy1 [ENCODE-proximal]